Pathway: Cobalamin transport and metabolism - Roseitalea porphyridii
KEGG pathway rpod04980
Organism: Roseitalea porphyridii (Prokaryotes > Bacteria > Alphaproteobacteria > Roseitalea)
Genes are placed on KEGG's reference pathway by orthology. The organism may not use every step.
Class: Organismal Systems > Digestive system

Interactions and regulation (reference wiring, genes placed by orthology)
  E0E05_15570 [MMAB] activates Cob(II)alamin by binding.
  Cobamide coenzyme activates E0E05_12310 [MUT].

Genes
  E0E05_15570: cob(I)yrinic acid a,c-diamide adenosyltransferase [K00798; EC 2.5.1.17]
  E0E05_12310: methylmalonyl-CoA mutase [K01847; EC 5.4.99.2]
  bmt (E0E05_04445): betaine--homocysteine S-methyltransferase [K00548; EC 2.1.1.13]
  E0E05_12620: methyltetrahydrofolate cobalamin methyltransferase [K00548; EC 2.1.1.13]
